Sulfur metabolism in Salarias fasciatus

Class: Energy metabolism. Proteins placed by automatic annotation (unreviewed entries).

Member: sulfite oxidase (EC 1.8.3.1). Genes: suox (A0A672FJR4)
  sulfite + O2 + H2O = sulfate + H2O2 [RHEA:24600]
